Fatty acid metabolism in Sapayoa aenigma

Class: Lipid metabolism. Proteins placed by automatic annotation (unreviewed entries).

Member: palmitoyl-CoA hydrolase (EC 3.1.2.2). Genes: Acot11 (SAPAEN_R00533, A0A7K7SJC4)
  hexadecanoyl-CoA + H2O = hexadecanoate + CoA + H(+) [RHEA:16645]
  tetradecanoyl-CoA + H2O = tetradecanoate + CoA + H(+) [RHEA:40119]
  dodecanoyl-CoA + H2O = dodecanoate + CoA + H(+) [RHEA:30135]
  butanoyl-CoA + H2O = butanoate + CoA + H(+) [RHEA:40111]
Other members. Genes: Tmem189 (SAPAEN_R01832, A0A7K7SFH8)
